Organism: Acidianus ambivalens. Proteins placed by automatic annotation (unreviewed entries).

Member. Genes: hypF (D1866_08160, A0A650CVV7)
  C-terminal L-cysteinyl-[HypE protein] + carbamoyl phosphate + ATP + H2O = C-terminal S-carboxamide-L-cysteinyl-[HypE protein] + AMP + phosphate + diphosphate + H(+) [RHEA:55636]

Pathway: [NiFe] hydrogenase maturation (protein modification) in Acidianus ambivalens.
